# Cationic antimicrobial peptide (CAMP) resistance - Rhodococcus triatomae
KEGG pathway rtm01503
Organism: Rhodococcus triatomae (Prokaryotes > Bacteria > Actinomycetota > Rhodococcus)
The steps and any description are KEGG's general ones. This genome's genes are matched to them by orthology.
Class: Human Diseases > Drug resistance: antimicrobial

Cationic antimicrobial peptides (CAMPs) play an important role in host defense against microbial infection and are key components of the innate immune response. These are found among all classes of life ranging from prokaryotes to humans. In addition to the natural peptides, thousands of synthetic variants have been produced. CAMPs weaken the integrity of the bacterial inner and outer membranes and subsequently kill bacterial cells. On the other hand, bacteria have developed a number of mechanisms against CAMPs. These resistance mechanisms include decreased affinity to CAMPs by substitution of anionic cell surface constituents with cationic molecules; biosynthesis and crosslinking of cell envelope components; external trapping mechanisms that bind or neutralize the CAMPs by direct secretion of proteins, or the release of CAMPs binding molecules from the host cell surface; membrane efflux pumps; and production of peptidases.

Genes:
- G4H71_05365: N-acetylmuramoyl-L-alanine amidase [K01448; EC 3.5.1.28]
- G4H71_10145: N-acetylmuramoyl-L-alanine amidase [K01448; EC 3.5.1.28]
- G4H71_03665: trypsin-like serine protease [K04771; EC 3.4.21.107]
- G4H71_09875: peptidylprolyl isomerase [K03767; EC 5.2.1.8]
